Organism: Roseicella aquatilis. Proteins placed by automatic annotation (unreviewed entries).

Member: ethanolamine ammonia-lyase (EC 4.3.1.7). Genes: eutB (EXY23_07605, A0A4R4DSE1), eutC (EXY23_07600, A0A4V2WLT5)
  ethanolamine = acetaldehyde + NH4(+) [RHEA:15313]

Pathway: ethanolamine degradation (amine and polyamine degradation) in Roseicella aquatilis.
